# Sstr3
Organism: Rattus norvegicus (translated from human by orthology)
Identifier: P30936
Protein name: Somatostatin receptor type 3

Regulation collected from pathway and interaction resources:
1. Sst (Somatostatin) activates Sstr3 [CellCall, CellChatDB, CellPhoneDB, CellTalkDB, EMBRACE, Fantom5, Guide2Pharma, HPMR, HPRD, Ramilowski2015, STRING, Wang, connectomeDB2020, iTALK, scConnect; PMID 10598788, 11520208, 1337145, 15333679, 7988476, 8097479, 8769372, 9600011, 9650799, 9724791, 9784130]
2. Binding partners, no direction known: Mpdz [DOMINO, Lit-BM-17, SPIKE; PMID 19071123]; Tp53 [HPRD, SPIKE; PMID 8961277, 16713569]